# TECTA
Organism: Callithrix jacchus

Ligands in cell-cell communication lists:
1. CEACAM16: listed by ConnectomeDB2025; inferred from the human pair; PMID 25080593